Alpha-ribazole biosynthesis in Acidiphilium rubrum

Class: Nucleoside biosynthesis. Proteins placed by automatic annotation (unreviewed entries).

Sub-pathway: alpha-ribazole from 5,6-dimethylbenzimidazole
Step 1 of 2: nicotinate-nucleotide--dimethylbenzimidazole phosphoribosyltransferase (EC 2.4.2.21). Genes: cobT (SAMN05421828_103154, A0A8G2FD81)
  5,6-dimethylbenzimidazole + nicotinate beta-D-ribonucleotide = alpha-ribazole 5'-phosphate + nicotinate + H(+) [RHEA:11196]
